Ldlrad1
Organism: Mus musculus (translated from human by orthology)
Identifier: D3YYZ1

Regulation collected from pathway and interaction resources:
Binding partners, no direction known: Adgrg7 [HuRI, IntAct; PMID 25416956, 31515488, 32296183]; Bnip3 [InnateDB, IntAct; PMID 25416956, 32296183]; Bnip3l [InnateDB, IntAct; PMID 25416956, 31515488]; Gimap3 [HuRI, IntAct; PMID 25416956, 32296183]; Gimap5 [HuRI, IntAct; PMID 25416956, 32296183]; Mal [HuRI, IntAct; PMID 25416956, 31515488, 32296183]; Mall [HuRI, IntAct; PMID 25416956, 31515488, 32296183]; Marchf2 [HuRI, IntAct; PMID 25416956, 31515488, 32296183]; Olfm4 [HuRI, IntAct; PMID 25416956, 31515488, 32296183]; Pln [HuRI, IntAct; PMID 24722188, 32296183]; Tmem147 [HuRI, IntAct; PMID 25416956, 31515488, 32296183]; Tmem190 [HuRI, IntAct; PMID 25416956, 31515488, 32296183]; Tmem218 [HuRI, IntAct; PMID 25416956, 29892012, 31515488, 32296183]; Vti1b [HuRI, IntAct; PMID 25416956, 31515488, 32296183]